16bestgem Ectocarpus fasciculatus MALE: L-ornithine biosynthesis I
Organism: Ectocarpus fasciculatus
5 reactions and 13 genes.

- N-acetyl-L-ornithine + H2O → L-ornithine + acetate in the cytosol. N2-Acetyl-L-ornithine amidohydrolase, encoded by (E_fasciculatus_M_contig10_659_1) or (E_fasciculatus_M_contig151_4046_1).
- N-acetyl-L-ornithine + 2-oxoglutarate ⇌ L-glutamate + N-acetyl-L-glutamate 5-semialdehyde in the cytosol. N2-acetyl-L-ornithine:2-oxoglutarate 5-aminotransferase, encoded by (E_fasciculatus_M_contig7_16526_1) or (E_fasciculatus_M_contig68_16308_1).
- N-acetyl-L-glutamate 5-semialdehyde + NADP+ + phosphate ⇌ H+ + N-acetylglutamyl-phosphate + NADPH in the cytosol. N-Acetyl-L-glutamate-5-semialdehyde:NADP+ 5-oxidoreductase, encoded by (E_fasciculatus_M_contig12_2077_1) or (E_fasciculatus_M_contig73_16998_1) or (E_fasciculatus_M_contig26_8634_1) or (E_fasciculatus_M_contig218_7257_1).
- N-acetyl-L-glutamate + ATP ⇌ N-acetylglutamyl-phosphate + ADP in the cytosol. ATP:N-acetyl-L-glutamate 5-phosphotransferase, encoded by (E_fasciculatus_M_contig73_16998_1) or (E_fasciculatus_M_contig12_2077_1) or (E_fasciculatus_M_contig2_6450_1).
- L-glutamate + acetyl-CoA ⇌ H+ + N-acetyl-L-glutamate + CoA in the cytosol. Acetyl-CoA:L-glutamate N-acetyltransferase, encoded by (E_fasciculatus_M_contig29_9627_1) or (E_fasciculatus_M_contig102_839_1) or (E_fasciculatus_M_contig73_16998_1) or (E_fasciculatus_M_contig7_16560_1) or (E_fasciculatus_M_contig96_18947_1).